Organism: Daucus carota
Source: MapMan bin assignment (PLAZA 5.0)

Genes assigned to this bin (9):
DCAR_001715, DCAR_002950, DCAR_016807, DCAR_017112, DCAR_017774, DCAR_021783, DCAR_022280, DCAR_027188, DCAR_028396

MapMan bin: Solute transport > carrier-mediated transport > anion channel / anion:proton antiporter (CLC)
Identifier: 24.2.15
Parent bin: Solute transport > carrier-mediated transport
